Organism: Spiribacter curvatus. Proteins placed by automatic annotation (unreviewed entries).

Sub-pathway: GDP-alpha-D-mannose from alpha-D-mannose 1-phosphate (GTP route)
Step 1 of 1: mannose-1-phosphate guanylyltransferase (EC 2.7.7.13). Genes: SPICUR_08110 (U5T8I5)
  alpha-D-mannose 1-phosphate + GTP + H(+) = GDP-alpha-D-mannose + diphosphate [RHEA:15229]

Pathway: GDP-alpha-D-mannose biosynthesis (nucleotide-sugar biosynthesis) in Spiribacter curvatus.
